(R,R)-butane-2,3-diol biosynthesis in Streptococcus salivarius K12

Class: Polyol metabolism. Proteins placed by automatic annotation (unreviewed entries).

Sub-pathway: (R,R)-butane-2,3-diol from pyruvate
Step 2 of 3: acetolactate decarboxylase (EC 4.1.1.5). Genes: RSSL_01128 (J7TRZ4)
  (2S)-2-acetolactate + H(+) = (R)-acetoin + CO2 [RHEA:21580]
